Galactose metabolism in Nocardia amikacinitolerans

Class: Carbohydrate metabolism. Proteins placed by automatic annotation (unreviewed entries).

Member: UDP-glucose 4-epimerase (EC 5.1.3.2). Genes: SAMN04244553_6423 (A0A285M1I8)
  UDP-alpha-D-glucose = UDP-alpha-D-galactose [RHEA:22168]
